# Carbohydrate metabolism > plastidial glycolysis > glyceraldehyde 3-phosphate dehydrogenase

Organism: Aegilops tauschii
Source: MapMan bin assignment (PLAZA 5.0)

Genes assigned to this bin (1):
- AET7Gv21172600

Identifier: 3.12.4
Parent bin: Carbohydrate metabolism > plastidial glycolysis
